Organism: Lophotis ruficrista. Proteins placed by automatic annotation (unreviewed entries).

Sub-pathway: AMP from IMP
Step 1 of 2: adenylosuccinate synthase (EC 6.3.4.4). Genes: Adss (LOPRUF_R08480, A0A7K8K7W0)
  IMP + L-aspartate + GTP = N(6)-(1,2-dicarboxyethyl)-AMP + GDP + phosphate + 2 H(+) [RHEA:15753]
Step 2 of 2: adenylosuccinate lyase (EC 4.3.2.2). Genes: Adsl (LOPRUF_R06200, A0A7K8JPW4)
  N(6)-(1,2-dicarboxyethyl)-AMP = fumarate + AMP [RHEA:16853]
  (2S)-2-[5-amino-1-(5-phospho-beta-D-ribosyl)imidazole-4-carboxamido]succinate = 5-amino-1-(5-phospho-beta-D-ribosyl)imidazole-4-carboxamide + fumarate [RHEA:23920]

Pathway: AMP biosynthesis via de novo pathway (purine metabolism) in Lophotis ruficrista.
